Pathway: Pentose phosphate pathway - Mucilaginibacter daejeonensis
KEGG pathway mdj00030
Organism: Mucilaginibacter daejeonensis (Prokaryotes > Bacteria > Bacteroidota > Mucilaginibacter)
Genes are placed on KEGG's reference pathway by orthology. The organism may not use every step.
Class: Metabolism > Carbohydrate metabolism

Pentose phosphate pathway, non-oxidative phase, fructose-6P => ribose-5P (module M00007, complete in this genome)
Step 1: D-Fructose 6-phosphate + D-Glyceraldehyde 3-phosphate <=> D-Erythrose 4-phosphate + D-Xylulose 5-phosphate (R01067, EC 2.2.1.1). Catalysed by transketolase: LLH06_11295, LLH06_11300.
Step 2: D-Erythrose 4-phosphate + D-Fructose 6-phosphate <=> Sedoheptulose 7-phosphate + D-Glyceraldehyde 3-phosphate. Sedoheptulose 7-phosphate + D-Glyceraldehyde 3-phosphate <=> D-Erythrose 4-phosphate + D-Fructose 6-phosphate (R08575, EC 2.2.1.2). Catalysed by transaldolase: fsa (LLH06_11290).
Step 3: Sedoheptulose 7-phosphate + D-Glyceraldehyde 3-phosphate <=> D-Ribose 5-phosphate + D-Xylulose 5-phosphate (R01641, EC 2.2.1.1). Catalysed by transketolase: LLH06_11295, LLH06_11300.
Step 4: D-Xylulose 5-phosphate <=> D-Ribulose 5-phosphate. D-Ribulose 5-phosphate <=> D-Xylulose 5-phosphate (R01529, EC 5.1.3.1). Catalysed by ribulose-phosphate 3-epimerase: rpe (LLH06_13635).
Step 5: D-Ribulose 5-phosphate <=> D-Ribose 5-phosphate. D-Ribose 5-phosphate <=> D-Ribulose 5-phosphate (R01056, EC 5.3.1.6). Catalysed by ribose 5-phosphate isomerase B: rpiB (LLH06_18810).

Pentose phosphate pathway (Pentose phosphate cycle) (module M00004, partly present)
Step 1: beta-D-Glucose 6-phosphate => D-Glucono-1,5-lactone 6-phosphate. Reaction R02736 or R10907. No gene is listed for this step.
Step 2: D-Glucono-1,5-lactone 6-phosphate => 6-Phospho-D-gluconate. D-Glucono-1,5-lactone 6-phosphate + H2O <=> 6-Phospho-D-gluconate (R02035, EC 3.1.1.31). Catalysed by 6-phosphogluconolactonase: LLH06_17780, LLH06_17785.
Step 3: 6-Phospho-D-gluconate => D-Ribulose 5-phosphate. Reaction R01528 or R10221. No gene is listed for this step.
Step 4: D-Ribulose 5-phosphate <=> D-Xylulose 5-phosphate. Reaction R01529 (rpe), as in step 4 of module M00007.
Step 5: From the product of step 3: D-Ribulose 5-phosphate <=> D-Ribose 5-phosphate. Reaction R01056 (rpiB), as in step 5 of module M00007.
Step 6: D-Ribose 5-phosphate + D-Xylulose 5-phosphate <=> Sedoheptulose 7-phosphate + D-Glyceraldehyde 3-phosphate. Reaction R01641 (LLH06_11295, LLH06_11300), as in step 3 of module M00007.
Step 7: Sedoheptulose 7-phosphate + D-Glyceraldehyde 3-phosphate <=> D-Erythrose 4-phosphate + D-Fructose 6-phosphate. Reaction R08575 (fsa), as in step 2 of module M00007.
Step 8: D-Erythrose 4-phosphate + D-Xylulose 5-phosphate <=> D-Fructose 6-phosphate + D-Glyceraldehyde 3-phosphate. Reaction R01067 (LLH06_11295, LLH06_11300), as in step 1 of module M00007.
Step 9: D-Fructose 6-phosphate <=> alpha-D-Glucose 6-phosphate. alpha-D-Glucose 6-phosphate <=> D-Fructose 6-phosphate (R13199, EC 5.3.1.9). Catalysed by glucose-6-phosphate isomerase: pgi (LLH06_03035).
Step 10: alpha-D-Glucose 6-phosphate <=> beta-D-Glucose 6-phosphate (R02739, EC 5.3.1.9). Catalysed by glucose-6-phosphate isomerase: pgi.

Formaldehyde assimilation, ribulose monophosphate pathway (module M00345, partly present)
Step 1: D-Ribulose 5-phosphate + Formaldehyde <=> D-arabino-Hex-3-ulose 6-phosphate. Reaction R05338. No gene is listed for this step.
Step 2: D-arabino-Hex-3-ulose 6-phosphate <=> D-Fructose 6-phosphate. Reaction R05339. No gene is listed for this step.
Step 3: D-Fructose 6-phosphate => D-Fructose 1,6-bisphosphate. ATP + D-Fructose 6-phosphate <=> ADP + D-Fructose 1,6-bisphosphate (R00756, EC 2.7.1.11). Catalysed by 6-phosphofructokinase 1: pfkA (LLH06_02955), pfkA (LLH06_04195); 6-phosphofructokinase 2: LLH06_17190.
Step 4: D-Fructose 1,6-bisphosphate <=> D-Glyceraldehyde 3-phosphate. D-Fructose 1,6-bisphosphate <=> Glycerone phosphate + D-Glyceraldehyde 3-phosphate (R01068, EC 4.1.2.13). Catalysed by fructose-bisphosphate aldolase, class II: fbaA (LLH06_14060); fructose-bisphosphate aldolase, class I: LLH06_17195.

Further reactions
- 2-Dehydro-3-deoxy-6-phospho-D-gluconate <=> D-Glyceraldehyde 3-phosphate + Pyruvate (R05605, EC 4.1.2.14). Catalysed by 2-dehydro-3-deoxyphosphogluconate aldolase / (4S)-4-hydroxy-2-oxoglutarate aldolase: LLH06_01675.
- D-Ribose 5-phosphate <=> 5-Phospho-alpha-D-ribose 1-diphosphate. ATP + D-Ribose 5-phosphate <=> AMP + 5-Phospho-alpha-D-ribose 1-diphosphate (R01049, EC 2.7.6.1). Catalysed by ribose-phosphate pyrophosphokinase: prs (LLH06_04225), LLH06_04595.
- 2-Dehydro-3-deoxy-D-gluconate => 2-Dehydro-3-deoxy-6-phospho-D-gluconate. ATP + 2-Dehydro-3-deoxy-D-gluconate <=> ADP + 2-Dehydro-3-deoxy-6-phospho-D-gluconate (R01541, EC 2.7.1.45). Catalysed by 2-dehydro-3-deoxygluconokinase: LLH06_01680.
- D-Glyceraldehyde 3-phosphate => 3-Phospho-D-glycerate. D-Glyceraldehyde 3-phosphate + NADP+ + H2O <=> 3-Phospho-D-glycerate + NADPH + H+ (R01058, EC 1.2.1.9). Catalysed by glyceraldehyde-3-phosphate dehydrogenase (NADP+): LLH06_01665.
- D-Fructose 1,6-bisphosphate => D-Fructose 6-phosphate. D-Fructose 1,6-bisphosphate + H2O <=> D-Fructose 6-phosphate + Orthophosphate (R00762, EC 3.1.3.11). Catalysed by fructose-1,6-bisphosphatase I: fbp (LLH06_16205).
- alpha-D-Glucose 6-phosphate <=> beta-D-Fructose 6-phosphate (R02740, EC 5.3.1.9). Catalysed by glucose-6-phosphate isomerase: pgi.
- D-Glucono-1,5-lactone => D-Gluconic acid. D-Glucono-1,5-lactone + H2O <=> D-Gluconic acid (R01519, EC 3.1.1.17). Catalysed by gluconolactonase: LLH06_09910.
- alpha-D-Ribose 1-phosphate <=> D-Ribose 5-phosphate (R01057, EC 5.4.2.2). Catalysed by phosphoglucomutase: LLH06_01235.
- beta-D-Glucose <=> D-Glucono-1,5-lactone. beta-D-Glucose + NAD+ <=> D-Glucono-1,5-lactone + NADH + H+ (R01520, EC 1.1.1.47). Catalysed by glucose 1-dehydrogenase: LLH06_01260, LLH06_09945.
- beta-D-Glucose <=> D-Glucono-1,5-lactone. beta-D-Glucose + NADP+ <=> D-Glucono-1,5-lactone + NADPH + H+ (R01521, EC 1.1.1.47). Catalysed by glucose 1-dehydrogenase: LLH06_01260, LLH06_09945.

Modules complete in this genome
- PRPP biosynthesis, ribose-5P => PRPP (M00005)
- Pentose phosphate pathway, non-oxidative phase, fructose-6P => ribose-5P (M00007)
- Galacturonate degradation, bacteria, galacturonate => pyruvate + glyceraldehyde-3P (M00631)
